Butanoate metabolism - Methanosarcina acetivorans
KEGG pathway mac00650
Organism: Methanosarcina acetivorans (Prokaryotes > Archaea > Methanobacteriota > Methanosarcina)
Derived from the reference map by orthology, which does not show that the pathway is active here.
Class: Metabolism > Carbohydrate metabolism

GABA (gamma-Aminobutyrate) shunt (module M00027, complete in this genome)
(1) L-Glutamate => 4-Aminobutanoate. L-Glutamate <=> 4-Aminobutanoate + CO2 (R00261, EC 4.1.1.15). Catalysed by glutamate decarboxylase: MA_1949.
(2) 4-Aminobutanoate <=> Succinate semialdehyde. 4-Aminobutanoate + 2-Oxoglutarate <=> Succinate semialdehyde + L-Glutamate (R01648, EC 2.6.1.19). Catalysed by 4-aminobutyrate aminotransferase: argD (MA_2859).
(3) Succinate semialdehyde => Succinate. Succinate semialdehyde + NAD+ + H2O <=> Succinate + NADH + H+ (R00713, EC 1.2.1.16). Catalysed by succinate-semialdehyde dehydrogenase / glutarate-semialdehyde dehydrogenase: MA_0705, MA_1355. Alternatively: Succinate semialdehyde + NADP+ + H2O <=> Succinate + NADPH + H+ (R00714, EC 1.2.1.16, 1.2.1.79). Catalysed by succinate-semialdehyde dehydrogenase / glutarate-semialdehyde dehydrogenase: MA_0705, MA_1355.

Further reactions
- Acetyl-CoA <=> Acetoacetyl-CoA. 2 Acetyl-CoA <=> CoA + Acetoacetyl-CoA (R00238, EC 2.3.1.9). Catalysed by acetyl-CoA C-acetyltransferase: MA_4042.
- Acetoacetyl-CoA + Acetyl-CoA => (S)-3-Hydroxy-3-methylglutaryl-CoA. (S)-3-Hydroxy-3-methylglutaryl-CoA + CoA <=> Acetyl-CoA + H2O + Acetoacetyl-CoA (R01978, EC 2.3.3.10). Catalysed by hydroxymethylglutaryl-CoA synthase: MA_4041.
- Acetone <=> Propan-2-ol. Acetone + NADPH + H+ <=> Propan-2-ol + NADP+ (R01550, EC 1.1.1.80). Catalysed by isopropanol dehydrogenase (NADP+): adh (MA_1901).
- Pyruvate => (S)-2-Acetolactate. (S)-2-Acetolactate + CO2 <=> 2 Pyruvate (R00226, EC 2.2.1.6). Catalysed by acetolactate synthase I/II/III large subunit: MA_1354, MA_1958, MA_3792; acetolactate synthase I/III small subunit: MA_3791.
- (S)-2-Acetolactate => (R)-Acetoin. (S)-2-Acetolactate <=> (R)-Acetoin + CO2 (R02948, EC 4.1.1.5). Catalysed by acetolactate decarboxylase: aldC (MA_3744), aldC (MA_3746).
- Pyruvate => Acetyl-CoA. 2 Reduced ferredoxin + Acetyl-CoA + CO2 + 2 H+ <=> 2 Oxidized ferredoxin + Pyruvate + CoA (R01196, EC 1.2.7.1, 1.2.7.11). Catalysed by pyruvate ferredoxin oxidoreductase alpha subunit: porA (MA_0032); pyruvate ferredoxin oxidoreductase beta subunit: porB (MA_0031), porB (MA_2407); pyruvate ferredoxin oxidoreductase delta subunit: porD (MA_0033); pyruvate ferredoxin oxidoreductase gamma subunit: porG (MA_0034); 2-oxoglutarate/2-oxoacid ferredoxin oxidoreductase subunit alpha: MA_3075; 2-oxoglutarate/2-oxoacid ferredoxin oxidoreductase subunit beta: MA_3076.

Compounds on the reference map, across all species
Pyruvate; Acetyl-CoA; L-Glutamate; 2-Oxoglutarate; Succinate; Succinyl-CoA; Fumarate; Methanol; Butanoyl-CoA; Acetoacetate; Acetone; Succinate semialdehyde; Butanoic acid; Acetoacetyl-CoA; 4-Aminobutanoate; (S)-3-Hydroxy-3-methylglutaryl-CoA; (R)-Malate; Diacetyl; (R)-Acetoin; Crotonoyl-CoA; 4-Hydroxybutanoic acid; (R)-3-Hydroxybutanoate; (S)-3-Hydroxybutanoyl-CoA; Maleic acid; Butanal; (S)-Acetoin; Propan-2-ol; Vinylacetyl-CoA; Glutaconyl-1-CoA; Butanoylphosphate; 2-Hydroxyglutarate; (R,R)-Butane-2,3-diol; (S,S)-Butane-2,3-diol; 2-Hydroxyglutaryl-CoA; (R)-3-Hydroxybutanoyl-CoA; (R)-3-((R)-3-Hydroxybutanoyloxy)butanoate; (S)-2-Acetolactate; 1-Butanol; Poly-beta-hydroxybutyrate; 3-Butynoate; 3-Butyn-1-al; 3-Butyn-1-ol; 4-Hydroxybutyryl-CoA; Methyl acetate; meso-2,3-Butanediol; Propane; Butane

Modules complete in this genome
- GABA (gamma-Aminobutyrate) shunt (M00027)

Related pathways
- Glycolysis / Gluconeogenesis; Citrate cycle (TCA cycle); Alanine, aspartate and glutamate metabolism; Arginine and proline metabolism; Pyruvate metabolism; Vitamin B6 metabolism
